3-deoxy-D-manno-octulosonate biosynthesis in Billgrantia tianxiuensis

Class: Carbohydrate biosynthesis. Proteins placed by automatic annotation (unreviewed entries).

Sub-pathway: 3-deoxy-D-manno-octulosonate from D-ribulose 5-phosphate
Step 2 of 3: 3-deoxy-8-phosphooctulonate synthase (EC 2.5.1.55). Genes: kdsA (EKK97_03280, A0A6I6SVB4)
  D-arabinose 5-phosphate + phosphoenolpyruvate + H2O = 3-deoxy-alpha-D-manno-2-octulosonate-8-phosphate + phosphate [RHEA:14053]
